Transport, Inner Membrane in Pseudomonas caeni DSM 24390
Subsystem of EMBL GEMs Pseudomonas caeni DSM 24390, a genome-scale metabolic model of Pseudomonas caeni DSM 24390. It holds 99 reactions and 49 genes.
The model file names no subsystems; reactions are grouped by the subsystem or pathway that their identifiers have in BiGG, VMH, KEGG or MetaCyc, so a group may be only a fragment of its pathway.

reaction | equation | compartment | EC | gene rule | PMID
2-Acyl-sn-glycero-3-phosphoethanolamine (n-C14:0) transporter via facilitated diffusion (periplasm) | 2-Acyl-sn-glycero-3-phosphoethanolamine (n-C14:0) [periplasm] => 2-Acyl-sn-glycero-3-phosphoethanolamine (n-C14:0) [cytosol] | several | - | - | -
2-Acyl-sn-glycero-3-phosphoethanolamine (n-C14:1) transporter via facilitated diffusion (periplasm) | 2-Acyl-sn-glycero-3-phosphoethanolamine (n-C14:1) [periplasm] => 2-Acyl-sn-glycero-3-phosphoethanolamine (n-C14:1) [cytosol] | several | - | - | -
2-Acyl-sn-glycero-3-phosphoglycerol (n-C14:0) transporter via facilitated diffusion (periplasm) | 2-Acyl-sn-glycero-3-phosphoglycerol (n-C14:0) [periplasm] => 2-Acyl-sn-glycero-3-phosphoglycerol (n-C14:0) [cytosol] | several | - | - | -
2-Acyl-sn-glycero-3-phosphoglycerol (n-C14:1) transporter via facilitated diffusion (periplasm) | 2-Acyl-sn-glycero-3-phosphoglycerol (n-C14:1) [periplasm] => 2-Acyl-sn-glycero-3-phosphoglycerol (n-C14:1) [cytosol] | several | - | - | -
3OXOADPt LPAREN pp RPAREN | H+ [periplasm] + 3-Oxoadipate [periplasm] <=> H+ [cytosol] + 3-Oxoadipate [cytosol] | several | - | - | -
Cisaconitate transport periplasm | Cis-Aconitate [periplasm] => Cis-Aconitate [cytosol] | several | - | - | -
Acetate reversible transport via proton symport (periplasm) | Acetate [periplasm] + H+ [periplasm] <=> Acetate [cytosol] + H+ [cytosol] | several | - | WP_022965189.1 | -
Na+/Acetate symport (periplasm) | Acetate [periplasm] + Sodium [periplasm] <=> Acetate [cytosol] + Sodium [cytosol] | several | - | WP_022965189.1 or WP_022967524.1 | -
Adenine transport via proton symport (reversible) (periplasm) | Adenine [periplasm] + H+ [periplasm] <=> Adenine [cytosol] + H+ [cytosol] | several | - | WP_022965210.1 | -
L-arginine transport out via proton antiport (cytoplasm to periplasm) | L-Arginine [cytosol] + H+ [periplasm] => H+ [cytosol] + L-Arginine [periplasm] | several | - | WP_051145811.1 | -
L-asparagine reversible transport via proton symport (periplasm) | L-Asparagine [periplasm] + H+ [periplasm] <=> L-Asparagine [cytosol] + H+ [cytosol] | several | - | - | -
Arsenite transporter via sodium antiport (periplasm) | Arsenite [cytosol] + Sodium [periplasm] => Sodium [cytosol] + Arsenite [periplasm] | several | - | WP_022967644.1 | -
Arsenite efflux via ATP hydrolysis (periplasm) | Arsenite [cytosol] + ATP [cytosol] + H2O [cytosol] => ADP [cytosol] + H+ [cytosol] + Phosphate [cytosol] + Arsenite [periplasm] | several | 3.6.3.16 | WP_022965375.1 | -
Butanol transport via proton symport (periplasm) | H+ [periplasm] + Butanol [periplasm] <=> H+ [cytosol] + Butanol [cytosol] | several | - | - | -
Butyrate transport via proton symport, reversible (periplasm) | Butyrate (n-C4:0) [periplasm] + H+ [periplasm] <=> Butyrate (n-C4:0) [cytosol] + H+ [cytosol] | several | - | WP_022965189.1 | -
Butyrate transport via sodium symport (periplasm) | Butyrate (n-C4:0) [periplasm] + Sodium [periplasm] => Butyrate (n-C4:0) [cytosol] + Sodium [cytosol] | several | - | WP_022965189.1 | -
L-Cysteinylglycine (Cys-Gly) transport via ABC system (periplasm) | ATP [cytosol] + H2O [cytosol] + Cys-Gly [periplasm] => ADP [cytosol] + Cys-Gly [cytosol] + H+ [cytosol] + Phosphate [cytosol] | several | - | - | -
Choline transport via proton symport (periplasm) | Choline [periplasm] + H+ [periplasm] => Choline [cytosol] + H+ [cytosol] | several | - | WP_022967256.1 | -
Citrate transport out via proton antiport (periplasm) | Citrate [cytosol] + H+ [periplasm] => H+ [cytosol] + Citrate [periplasm] | several | - | - | -
CO2 transporter via diffusion (periplasm) | CO2 [periplasm] <=> CO2 [cytosol] | several | - | none (spontaneous) | -
L-cysteine export via ABC system (cytoplasm to periplasm) | ATP [cytosol] + L-Cysteine [cytosol] + H2O [cytosol] => ADP [cytosol] + H+ [cytosol] + Phosphate [cytosol] + L-Cysteine [periplasm] | several | 3.6.3.21 | WP_022966799.1 and WP_028244337.1 | -
D-alanine transport in via proton symport (periplasm) | D-Alanine [periplasm] + H+ [periplasm] => D-Alanine [cytosol] + H+ [cytosol] | several | - | - | -
Ethanol reversible transport via diffusion (periplasm) | Ethanol [periplasm] <=> Ethanol [cytosol] | several | - | none (spontaneous) | -
Iron (II) transport via ABC system (GTP) (periplasm) | GTP [cytosol] + H2O [cytosol] + Fe2+ [periplasm] => Fe2+ [cytosol] + GDP [cytosol] + H+ [cytosol] + Phosphate [cytosol] | several | - | WP_022965093.1 | -
Iron (III) transport via ABC system (GTP) (periplasm) | GTP [cytosol] + H2O [cytosol] + Fe3+ [periplasm] => Fe3+ [cytosol] + GDP [cytosol] + H+ [cytosol] + Phosphate [cytosol] | several | - | WP_022965093.1 | -
Na+/glutamate symport (periplasm) | L-Glutamate [periplasm] + Sodium [periplasm] => L-Glutamate [cytosol] + Sodium [cytosol] | several | - | WP_022966989.1 | -
Glycerol-3-phosphate : phosphate antiporter (periplasm) | Phosphate [cytosol] + Glycerol 3-phosphate [periplasm] => Glycerol 3-phosphate [cytosol] + Phosphate [periplasm] | several | - | - | -
Glycolate transport via proton symport, reversible (periplasm) | Glycolate [periplasm] + H+ [periplasm] <=> Glycolate [cytosol] + H+ [cytosol] | several | - | WP_022965830.1 | -
Glycolate transport via sodium symport (periplasm) | Glycolate [periplasm] + Sodium [periplasm] => Glycolate [cytosol] + Sodium [cytosol] | several | - | WP_022967524.1 | -
Glycerol transport via channel (periplasm) | Glycerol [cytosol] <=> Glycerol [periplasm] | several | - | none (spontaneous) | -
Glutathione export via ABC system (cytoplasm to periplasm) | ATP [cytosol] + Reduced glutathione [cytosol] + H2O [cytosol] => ADP [cytosol] + H+ [cytosol] + Phosphate [cytosol] + Reduced glutathione [periplasm] | several | - | WP_022966799.1 and WP_028244337.1 | -
H2O transport via diffusion (periplasm) | H2O [periplasm] <=> H2O [cytosol] | several | - | none (spontaneous) | -
Hexanoate transport via proton symport, reversible (periplasm) | H+ [periplasm] + Hexanoate (n-C6:0) [periplasm] <=> H+ [cytosol] + Hexanoate (n-C6:0) [cytosol] | several | - | - | -
ICITt kt | H+ [periplasm] + Isocitrate [periplasm] <=> H+ [cytosol] + Isocitrate [cytosol] | several | - | - | -
L-isoleucine transport via ABC system (periplasm) | ATP [cytosol] + H2O [cytosol] + L-Isoleucine [periplasm] => ADP [cytosol] + H+ [cytosol] + L-Isoleucine [cytosol] + Phosphate [cytosol] | several | - | WP_022965792.1 and WP_022965793.1 and WP_022965794.1 and WP_022965795.1 and WP_022965796.1 | -
L-isoleucine reversible transport via proton symport (periplasm) | H+ [periplasm] + L-Isoleucine [periplasm] <=> H+ [cytosol] + L-Isoleucine [cytosol] | several | - | WP_022967073.1 | -
L-leucine transport via ABC system (periplasm) | ATP [cytosol] + H2O [cytosol] + L-Leucine [periplasm] => ADP [cytosol] + H+ [cytosol] + L-Leucine [cytosol] + Phosphate [cytosol] | several | - | (WP_022965793.1 and WP_022965794.1 and WP_022965795.1 and WP_022965796.1) or (WP_022965792.1 and WP_022965793.1 and WP_022965794.1 and WP_022965795.1 and WP_022965796.1) | -
L-leucine reversible transport via proton symport (periplasm) | H+ [periplasm] + L-Leucine [periplasm] <=> H+ [cytosol] + L-Leucine [cytosol] | several | - | WP_022967073.1 | -
L-lactate reversible transport via proton symport (periplasm) | H+ [periplasm] + L-Lactate [periplasm] <=> H+ [cytosol] + L-Lactate [cytosol] | several | - | WP_022965830.1 | -
Methanol reversible transport via diffusion (periplasm) | Methanol [periplasm] <=> Methanol [cytosol] | several | - | none (spontaneous) | -
Oxalate:Formate antiporter (periplasm) | Formate [cytosol] + Oxalate [periplasm] <=> Oxalate [cytosol] + Formate [periplasm] | several | - | - | -
Phosphatidate transport via ABC system (n-C12:0, periplasm) | ATP [cytosol] + H2O [cytosol] + 1,2-didodecanoyl-sn-glycerol 3-phosphate [cytosol] => ADP [cytosol] + H+ [cytosol] + Phosphate [cytosol] + 1,2-didodecanoyl-sn-glycerol 3-phosphate [periplasm] | several | - | WP_022965723.1 or WP_022967141.1 | -
Phosphatidate transport via ABC system (n-C14:0, periplasm) | ATP [cytosol] + H2O [cytosol] + 1,2-ditetradecanoyl-sn-glycerol 3-phosphate [cytosol] => ADP [cytosol] + H+ [cytosol] + Phosphate [cytosol] + 1,2-ditetradecanoyl-sn-glycerol 3-phosphate [periplasm] | several | - | WP_022965723.1 or WP_022967141.1 | -
Phosphatidate transport via ABC system (n-C14:1, periplasm) | ATP [cytosol] + H2O [cytosol] + 1,2-ditetradec-7-enoyl-sn-glycerol 3-phosphate [cytosol] => ADP [cytosol] + H+ [cytosol] + Phosphate [cytosol] + 1,2-ditetradec-7-enoyl-sn-glycerol 3-phosphate [periplasm] | several | - | WP_022965723.1 or WP_022967141.1 | -
Phosphatidate transport via ABC system (n-C16:0, periplasm) | ATP [cytosol] + H2O [cytosol] + 1,2-dihexadecanoyl-sn-glycerol 3-phosphate [cytosol] => ADP [cytosol] + H+ [cytosol] + Phosphate [cytosol] + 1,2-dihexadecanoyl-sn-glycerol 3-phosphate [periplasm] | several | - | WP_022965723.1 or WP_022967141.1 | -
Phosphatidate transport via ABC system (n-C16:1, periplasm) | ATP [cytosol] + H2O [cytosol] + 1,2-dihexadec-9-enoyl-sn-glycerol 3-phosphate [cytosol] => ADP [cytosol] + H+ [cytosol] + Phosphate [cytosol] + 1,2-dihexadec-9-enoyl-sn-glycerol 3-phosphate [periplasm] | several | - | WP_022965723.1 or WP_022967141.1 | -
Phosphatidate transport via ABC system (n-C18:0, periplasm) | ATP [cytosol] + H2O [cytosol] + 1,2-dioctadecanoyl-sn-glycerol 3-phosphate [cytosol] => ADP [cytosol] + H+ [cytosol] + Phosphate [cytosol] + 1,2-dioctadecanoyl-sn-glycerol 3-phosphate [periplasm] | several | - | WP_022965723.1 or WP_022967141.1 | -
Phosphatidate transport via ABC system (n-C18:1, periplasm) | ATP [cytosol] + H2O [cytosol] + 1,2-dioctadec-11-enoyl-sn-glycerol 3-phosphate [cytosol] => ADP [cytosol] + H+ [cytosol] + Phosphate [cytosol] + 1,2-dioctadec-11-enoyl-sn-glycerol 3-phosphate [periplasm] | several | - | WP_022965723.1 or WP_022967141.1 | -
Phenylacetic acid transport via sodium symport MSF | Sodium [periplasm] + Phenylacetic acid [periplasm] <=> Sodium [cytosol] + Phenylacetic acid [cytosol] | several | - | WP_022967524.1 | -
Phosphatidylethanolamine transport via ABC system (n-C12:0, periplasm) | ATP [cytosol] + H2O [cytosol] + Phosphatidylethanolamine (didodecanoyl, n-C12:0) [cytosol] => ADP [cytosol] + H+ [cytosol] + Phosphate [cytosol] + Phosphatidylethanolamine (didodecanoyl, n-C12:0) [periplasm] | several | - | WP_022965723.1 or WP_022966718.1 or WP_022967141.1 | -
Phosphatidylethanolamine transport via ABC system (n-C14:0, periplasm) | ATP [cytosol] + H2O [cytosol] + Phosphatidylethanolamine (ditetradecanoyl, n-C14:0) [cytosol] => ADP [cytosol] + H+ [cytosol] + Phosphate [cytosol] + Phosphatidylethanolamine (ditetradecanoyl, n-C14:0) [periplasm] | several | - | WP_022965723.1 or WP_022967141.1 | -
Phosphatidylethanolamine transport via ABC system (n-C14:1, periplasm) | ATP [cytosol] + H2O [cytosol] + Phosphatidylethanolamine (ditetradec-7-enoyl, n-C14:1) [cytosol] => ADP [cytosol] + H+ [cytosol] + Phosphate [cytosol] + Phosphatidylethanolamine (ditetradec-7-enoyl, n-C14:1) [periplasm] | several | - | WP_022965723.1 or WP_022967141.1 | -
Phosphatidylethanolamine transport via ABC system (n-C16:0, periplasm) | ATP [cytosol] + H2O [cytosol] + Phosphatidylethanolamine (dihexadecanoyl, n-C16:0) [cytosol] => ADP [cytosol] + H+ [cytosol] + Phosphate [cytosol] + Phosphatidylethanolamine (dihexadecanoyl, n-C16:0) [periplasm] | several | - | WP_022965723.1 or WP_022966718.1 or WP_022967141.1 | -
Phosphatidylethanolamine transport via ABC system (n-C16:1, periplasm) | ATP [cytosol] + H2O [cytosol] + Phosphatidylethanolamine (dihexadec-9enoyl, n-C16:1) [cytosol] => ADP [cytosol] + H+ [cytosol] + Phosphate [cytosol] + Phosphatidylethanolamine (dihexadec-9enoyl, n-C16:1) [periplasm] | several | - | WP_022965723.1 or WP_022966718.1 or WP_022967141.1 | -
Phosphatidylethanolamine transport via ABC system (n-C18:0, periplasm) | ATP [cytosol] + H2O [cytosol] + Phosphatidylethanolamine (dioctadecanoyl, n-C18:0) [cytosol] => ADP [cytosol] + H+ [cytosol] + Phosphate [cytosol] + Phosphatidylethanolamine (dioctadecanoyl, n-C18:0) [periplasm] | several | - | WP_022965723.1 or WP_022966718.1 or WP_022967141.1 | -
Phosphatidylethanolamine transport via ABC system (n-C18:1, periplasm) | ATP [cytosol] + H2O [cytosol] + Phosphatidylethanolamine (dioctadec-11-enoyl, n-C18:1) [cytosol] => ADP [cytosol] + H+ [cytosol] + Phosphate [cytosol] + Phosphatidylethanolamine (dioctadec-11-enoyl, n-C18:1) [periplasm] | several | - | WP_022965723.1 or WP_022966718.1 or WP_022967141.1 | -
Phosphatidylglycerol transport via ABC system (n-C12:0, periplasm) | ATP [cytosol] + H2O [cytosol] + Phosphatidylglycerol (didodecanoyl, n-C12:0) [cytosol] => ADP [cytosol] + H+ [cytosol] + Phosphate [cytosol] + Phosphatidylglycerol (didodecanoyl, n-C12:0) [periplasm] | several | - | WP_022965723.1 or WP_022967141.1 | -
Phosphatidylglycerol transport via ABC system (n-C14:0, periplasm) | ATP [cytosol] + H2O [cytosol] + Phosphatidylglycerol (ditetradecanoyl, n-C14:0) [cytosol] => ADP [cytosol] + H+ [cytosol] + Phosphate [cytosol] + Phosphatidylglycerol (ditetradecanoyl, n-C14:0) [periplasm] | several | - | WP_022965723.1 or WP_022967141.1 | -
Phosphatidylglycerol transport via ABC system (n-C14:1, periplasm) | ATP [cytosol] + H2O [cytosol] + Phosphatidylglycerol (ditetradec-7-enoyl, n-C14:1) [cytosol] => ADP [cytosol] + H+ [cytosol] + Phosphate [cytosol] + Phosphatidylglycerol (ditetradec-7-enoyl, n-C14:1) [periplasm] | several | - | WP_022965723.1 or WP_022967141.1 | -
Phosphatidylglycerol transport via ABC system (n-C16:0, periplasm) | ATP [cytosol] + H2O [cytosol] + Phosphatidylglycerol (dihexadecanoyl, n-C16:0) [cytosol] => ADP [cytosol] + H+ [cytosol] + Phosphate [cytosol] + Phosphatidylglycerol (dihexadecanoyl, n-C16:0) [periplasm] | several | - | WP_022965723.1 or WP_022967141.1 | -
Phosphatidylglycerol transport via ABC system (n-C16:1, periplasm) | ATP [cytosol] + H2O [cytosol] + Phosphatidylglycerol (dihexadec-9-enoyl, n-C16:1) [cytosol] => ADP [cytosol] + H+ [cytosol] + Phosphate [cytosol] + Phosphatidylglycerol (dihexadec-9-enoyl, n-C16:1) [periplasm] | several | - | WP_022965723.1 or WP_022967141.1 | -
Phosphatidylglycerol transport via ABC system (n-C18:0, periplasm) | ATP [cytosol] + H2O [cytosol] + Phosphatidylglycerol (dioctadecanoyl, n-C18:0) [cytosol] => ADP [cytosol] + H+ [cytosol] + Phosphate [cytosol] + Phosphatidylglycerol (dioctadecanoyl, n-C18:0) [periplasm] | several | - | WP_022965723.1 or WP_022967141.1 | -
Phosphatidylglycerol transport via ABC system (n-C18:1, periplasm) | ATP [cytosol] + H2O [cytosol] + Phosphatidylglycerol (dioctadec-11-enoyl, n-C18:1) [cytosol] => ADP [cytosol] + H+ [cytosol] + Phosphate [cytosol] + Phosphatidylglycerol (dioctadec-11-enoyl, n-C18:1) [periplasm] | several | - | WP_022965723.1 or WP_022967141.1 | -
Phosphatidylglycerophosphate transport via ABC system (n-C12:0, periplasm) | ATP [cytosol] + H2O [cytosol] + Phosphatidylglycerophosphate (didodecanoyl, n-C12:0) [cytosol] => ADP [cytosol] + H+ [cytosol] + Phosphate [cytosol] + Phosphatidylglycerophosphate (didodecanoyl, n-C12:0) [periplasm] | several | - | WP_022965723.1 or WP_022966718.1 or WP_022967141.1 | -
Phosphatidylglycerophosphate transport via ABC system (n-C16:0, periplasm) | ATP [cytosol] + H2O [cytosol] + Phosphatidylglycerophosphate (dihexadecanoyl, n-C16:0) [cytosol] => ADP [cytosol] + H+ [cytosol] + Phosphate [cytosol] + Phosphatidylglycerophosphate (dihexadecanoyl, n-C16:0) [periplasm] | several | - | WP_022965723.1 or WP_022966718.1 or WP_022967141.1 | -
Phosphatidylglycerophosphate transport via ABC system (n-C16:1, periplasm) | ATP [cytosol] + H2O [cytosol] + Phosphatidylglycerophosphate (dihexadec-9-enoyl, n-C16:1) [cytosol] => ADP [cytosol] + H+ [cytosol] + Phosphate [cytosol] + Phosphatidylglycerophosphate (dihexadec-9-enoyl, n-C16:1) [periplasm] | several | - | WP_022965723.1 or WP_022966718.1 or WP_022967141.1 | -
Phosphatidylglycerophosphate transport via ABC system (n-C18:0, periplasm) | ATP [cytosol] + H2O [cytosol] + Phosphatidylglycerophosphate (dioctadecanoyl, n-C18:0) [cytosol] => ADP [cytosol] + H+ [cytosol] + Phosphate [cytosol] + Phosphatidylglycerophosphate (dioctadecanoyl, n-C18:0) [periplasm] | several | - | WP_022965723.1 or WP_022966718.1 or WP_022967141.1 | -
Phosphatidylglycerophosphate transport via ABC system (n-C18:1, periplasm) | ATP [cytosol] + H2O [cytosol] + Phosphatidylglycerophosphate (dioctadec-11-enoyl, n-C18:1) [cytosol] => ADP [cytosol] + H+ [cytosol] + Phosphate [cytosol] + Phosphatidylglycerophosphate (dioctadec-11-enoyl, n-C18:1) [periplasm] | several | - | WP_022965723.1 or WP_022966718.1 or WP_022967141.1 | -
Protoheme transport via ABC system (periplasm) | ATP [cytosol] + H2O [cytosol] + Protoheme [cytosol] => ADP [cytosol] + H+ [cytosol] + Phosphate [cytosol] + Protoheme [periplasm] | several | 3.6.3.41 | (WP_022966394.1 and WP_022966395.1 and WP_022966396.1) or (WP_022966480.1 and WP_022966481.1 and WP_022966482.1) | -
Phosphate transport in via three Na+ symporter (periplasm) | 3 Sodium [periplasm] + Phosphate [periplasm] => 3 Sodium [cytosol] + Phosphate [cytosol] | several | - | WP_028244359.1 | -
H+/Propionate symporter (periplasm) | H+ [periplasm] + Propionate (n-C3:0) [periplasm] => H+ [cytosol] + Propionate (n-C3:0) [cytosol] | several | - | WP_022965189.1 | -
Na+/Propionate symporter (periplasm) | Sodium [periplasm] + Propionate (n-C3:0) [periplasm] => Sodium [cytosol] + Propionate (n-C3:0) [cytosol] | several | - | WP_022965134.1 or WP_022965189.1 | -
Propanol transport in via proton symport (periplasm) | H+ [periplasm] + 1-Propanol [periplasm] => H+ [cytosol] + 1-Propanol [cytosol] | several | - | - | -
L-Prolinylglycine (Pro-Gly) transport via ABC system (periplasm) | ATP [cytosol] + H2O [cytosol] + L-Prolinylglycine [periplasm] => ADP [cytosol] + H+ [cytosol] + Phosphate [cytosol] + L-Prolinylglycine [cytosol] | several | - | - | -
Na+/Proline-L symporter (periplasm) | Sodium [periplasm] + L-Proline [periplasm] => Sodium [cytosol] + L-Proline [cytosol] | several | - | WP_022965134.1 | -
Putrescine transport via ABC system (periplasm) | ATP [cytosol] + H2O [cytosol] + Putrescine [periplasm] => ADP [cytosol] + H+ [cytosol] + Phosphate [cytosol] + Putrescine [cytosol] | several | 3.6.3.31 | WP_022965985.1 and WP_022965986.1 and WP_022965987.1 and WP_051145806.1 | -
Pyruvate reversible transport via proton symport (periplasm) | H+ [periplasm] + Pyruvate [periplasm] <=> H+ [cytosol] + Pyruvate [cytosol] | several | - | WP_022965189.1 | -
Pyruvate transport via sodium symport | Sodium [periplasm] + Pyruvate [periplasm] => Sodium [cytosol] + Pyruvate [cytosol] | several | - | WP_022965189.1 | -
Salmochelin S4 transport via ABC system periplasm | ATP [cytosol] + H2O [cytosol] + Salmochelin-S4 [cytosol] => ADP [cytosol] + H+ [cytosol] + Phosphate [cytosol] + Salmochelin-S4 [periplasm] | several | - | - | -
Spermidine transport out via proton antiport (periplasm) | Spermidine [cytosol] + H+ [periplasm] => H+ [cytosol] + Spermidine [periplasm] | several | - | WP_022965715.1 and WP_022965716.1 | -
D Tartrate facilitated transport periplasm | D-tartrate [periplasm] <=> D-tartrate [cytosol] | several | - | - | -
Taurine transport via ABC system (periplasm) | ATP [cytosol] + H2O [cytosol] + Taurine [periplasm] => ADP [cytosol] + H+ [cytosol] + Phosphate [cytosol] + Taurine [cytosol] | several | 3.6.3.36 | - | -
L-tryptophan reversible transport via proton symport (periplasm) | H+ [periplasm] + L-Tryptophan [periplasm] <=> H+ [cytosol] + L-Tryptophan [cytosol] | several | - | WP_022966581.1 | -
L-tyrosine reversible transport via proton symport (periplasm) | H+ [periplasm] + L-Tyrosine [periplasm] <=> H+ [cytosol] + L-Tyrosine [cytosol] | several | - | WP_028244255.1 | -
Urea transport via facilitate diffusion (periplasm) | Urea [periplasm] <=> Urea [cytosol] | several | - | WP_022966504.1 | -
L-valine transport via ABC system (periplasm) | ATP [cytosol] + H2O [cytosol] + L-Valine [periplasm] => ADP [cytosol] + H+ [cytosol] + Phosphate [cytosol] + L-Valine [cytosol] | several | - | WP_022965792.1 and WP_022965793.1 and WP_022965794.1 and WP_022965795.1 and WP_022965796.1 | -
L-valine reversible transport via proton symport (periplasm) | H+ [periplasm] + L-Valine [periplasm] <=> H+ [cytosol] + L-Valine [cytosol] | several | - | WP_022967073.1 | -
Arsenate reversible transport via symport (periplasm) | H+ [periplasm] + Arsenate [periplasm] <=> Arsenate [cytosol] + H+ [cytosol] | several | - | - | -
Arsenate transporter via sodium antiport (periplasm) | Arsenate [cytosol] + Sodium [periplasm] => Sodium [cytosol] + Arsenate [periplasm] | several | - | WP_022967644.1 | -
D-arabinose transport via proton symport (periplasm) | H+ [periplasm] + D Arabinose [periplasm] => H+ [cytosol] + D Arabinose [cytosol] | several | - | WP_022966727.1 | -
D-arabinose transport via proton antiport (periplasm) | H+ [periplasm] + D Arabinose [cytosol] => H+ [cytosol] + D Arabinose [periplasm] | several | - | - | -
Indole transport via proton symport, irreversible (periplasm) | H+ [cytosol] + Indole [cytosol] => H+ [periplasm] + Indole [periplasm] | several | - | WP_022965558.1 or (WP_022965558.1 and WP_022965559.1) or (WP_022965558.1 and WP_022965559.1 and WP_028244201.1) | -
Indole transport via proton symport, reversible (periplasm) | H+ [periplasm] + Indole [periplasm] <=> H+ [cytosol] + Indole [cytosol] | several | - | WP_022966581.1 | -
L-lysine transport via ABC system (periplasm) | ATP [cytosol] + H2O [cytosol] + L-Lysine [periplasm] => ADP [cytosol] + H+ [cytosol] + L-Lysine [cytosol] + Phosphate [cytosol] | several | 3.6.3.21 | WP_022966113.1 and WP_022966114.1 and WP_022966115.1 and WP_022966116.1 | -
L-lysine transport out via proton antiport (cytoplasm to periplasm) | L-Lysine [cytosol] + H+ [periplasm] => H+ [cytosol] + L-Lysine [periplasm] | several | - | WP_022965618.1 or WP_051145811.1 | -
Melibiose transport in via symport (periplasm) | H+ [periplasm] + Melibiose [periplasm] => H+ [cytosol] + Melibiose [cytosol] | several | - | WP_022966714.1 | -
Melibiose transport in via antiport (periplasm) | Melibiose [cytosol] + H+ [periplasm] => H+ [cytosol] + Melibiose [periplasm] | several | - | - | -
L-threonine transport via ABC system (periplasm) | ATP [cytosol] + H2O [cytosol] + L-Threonine [periplasm] => ADP [cytosol] + H+ [cytosol] + Phosphate [cytosol] + L-Threonine [cytosol] | several | - | WP_022965792.1 and WP_022965793.1 and WP_022965794.1 and WP_022965795.1 and WP_022965796.1 | -
L-threonine efflux transport via proton antiport (periplasm) | L-Threonine [cytosol] + H+ [periplasm] => H+ [cytosol] + L-Threonine [periplasm] | several | - | WP_022966472.1 | -